Coenzyme metabolism > chlorophyll metabolism > chlorophyll catabolism > chlorophyll b reductase complex
Asparagus officinalis, MapMan bin assignment (PLAZA 5.0)

Identifier: 7.13.2.4
Parent bin: Coenzyme metabolism > chlorophyll metabolism > chlorophyll catabolism
Child terms with annotated genes: Coenzyme metabolism > chlorophyll metabolism > chlorophyll catabolism > chlorophyll b reductase complex > component NYC1 (1); Coenzyme metabolism > chlorophyll metabolism > chlorophyll catabolism > chlorophyll b reductase complex > component NOL (1)

Coenzyme metabolism > chlorophyll metabolism > chlorophyll catabolism > chlorophyll b reductase complex > component NYC1 (1):
evm.TU.AsparagusV1_01.692.V1.1

Coenzyme metabolism > chlorophyll metabolism > chlorophyll catabolism > chlorophyll b reductase complex > component NOL (1):
evm.TU.AsparagusV1_03.473.V1.1
